A KEGG organism pathway
Organism: Cricetulus griseus (Chinese hamster) (Eukaryotes > Animals > Mammals > Rodents)
Projected from a reference pathway through KEGG orthologs, so not all of it need apply to this organism.

Reactions:
  Phenylpyruvate <=> L-Phenylalanine. L-Phenylalanine + 2-Oxoglutarate <=> Phenylpyruvate + L-Glutamate (R00694, EC 2.6.1.1, 2.6.1.5). Catalysed by tyrosine aminotransferase: Tat (100754678); aspartate aminotransferase, cytoplasmic: Got1l1 (100750547), Got1 (100762297); aspartate aminotransferase, mitochondrial: Got2 (100762838).
  3-(4-Hydroxyphenyl)pyruvate <=> L-Tyrosine. L-Tyrosine + 2-Oxoglutarate <=> 3-(4-Hydroxyphenyl)pyruvate + L-Glutamate (R00734, EC 2.6.1.1, 2.6.1.5). Catalysed by tyrosine aminotransferase: Tat; aspartate aminotransferase, cytoplasmic: Got1l1, Got1; aspartate aminotransferase, mitochondrial: Got2.
  L-Phenylalanine => Phenylpyruvate. L-Phenylalanine + H2O + Oxygen <=> Phenylpyruvate + Ammonia + Hydrogen peroxide (R00689, EC 1.4.3.2). Catalysed by L-amino-acid oxidase: 100753207, Il4i1 (100773063), 118237661.
  L-Phenylalanine => L-Tyrosine. Tetrahydrobiopterin + L-Phenylalanine + Oxygen <=> Dihydrobiopterin + L-Tyrosine + H2O (R01795, EC 1.14.16.1). Catalysed by phenylalanine-4-hydroxylase: Pah (100774376).
  L-Tyrosine => 3-(4-Hydroxyphenyl)pyruvate. L-Tyrosine + H2O + Oxygen <=> 3-(4-Hydroxyphenyl)pyruvate + Ammonia + Hydrogen peroxide (R00729, EC 1.4.3.2). Catalysed by L-amino-acid oxidase: 100753207, Il4i1, 118237661.

Name of this pathway: Phenylalanine, tyrosine and tryptophan biosynthesis - Cricetulus griseus (Chinese hamster)
KEGG pathway cge00400
Class: Metabolism > Amino acid metabolism
